Organism: Albibacterium bauzanense. Proteins placed by automatic annotation (unreviewed entries).

Member: dTDP-4-dehydrorhamnose 3,5-epimerase (EC 5.1.3.13). Genes: C8N28_1848 (A0A4R1LV63), C8N28_0247 (A0A4V2PYB8)
  dTDP-4-dehydro-6-deoxy-alpha-D-glucose = dTDP-4-dehydro-beta-L-rhamnose [RHEA:16969]
Member: dTDP-4-dehydrorhamnose reductase (EC 1.1.1.133). Genes: C8N28_1849 (A0A4R1M146)
  dTDP-beta-L-rhamnose + NADP(+) = dTDP-4-dehydro-beta-L-rhamnose + NADPH + H(+) [RHEA:21796]

Pathway: dTDP-L-rhamnose biosynthesis (carbohydrate biosynthesis) in Albibacterium bauzanense.
